Archaeosine-tRNA biosynthesis in Halococcus salifodinae DSM 8989

Class: tRNA modification. Proteins placed by automatic annotation (unreviewed entries).

Member: tRNA-guanine(15) transglycosylase (EC 2.4.2.48). Genes: tgtA (C450_01729, M0NC71)
  guanosine(15) in tRNA + 7-cyano-7-carbaguanine = 7-cyano-7-carbaguanosine(15) in tRNA + guanine [RHEA:43164]
Other members. Genes: C450_01734 (M0NBU9)
